5-methoxycarbonylmethyl-2-thiouridine-tRNA biosynthesis in Alternaria alternata

Class: tRNA modification. Proteins placed by automatic annotation (unreviewed entries).

Member: molybdopterin-synthase adenylyltransferase (EC 2.7.7.80); molybdopterin synthase sulfurtransferase (EC 2.8.1.11). Genes: uba4 (CC77DRAFT_1025382, A0A177D6T3)
  [molybdopterin-synthase sulfur-carrier protein]-C-terminal Gly-Gly + ATP + H(+) = [molybdopterin-synthase sulfur-carrier protein]-C-terminal Gly-Gly-AMP + diphosphate [RHEA:43616]
  [molybdopterin-synthase sulfur-carrier protein]-C-terminal Gly-Gly-AMP + S-sulfanyl-L-cysteinyl-[cysteine desulfurase] + AH2 = [molybdopterin-synthase sulfur-carrier protein]-C-terminal-Gly-aminoethanethioate + L-cysteinyl-[cysteine desulfurase] + A + AMP + 2 H(+) [RHEA:48612]
Member: tRNA carboxymethyluridine synthase (EC 2.3.1.311). Genes: CC77DRAFT_961788 (A0A177DP18)
  uridine(34) in tRNA + acetyl-CoA + S-adenosyl-L-methionine + H2O = 5-(carboxymethyl)uridine(34) in tRNA + 5'-deoxyadenosine + L-methionine + CoA + 2 H(+) [RHEA:61020]
Other members. Genes: CC77DRAFT_1036315 (A0A177D2B4), CC77DRAFT_1096770 (A0A177DFF4), NCS6 (CC77DRAFT_1010262, A0A177DH07), CC77DRAFT_963193 (A0A177DMJ0), CC77DRAFT_747730 (A0A177DSP4), CC77DRAFT_931258 (A0A177DSP5), NCS2 (CC77DRAFT_1006563, A0A177DUC8), CC77DRAFT_978078 (A0A177E1H8)
